L-leucine biosynthesis in Stutzerimonas nosocomialis

Class: Amino-acid biosynthesis. Proteins placed by automatic annotation (unreviewed entries).

Sub-pathway: L-leucine from 3-methyl-2-oxobutanoate
Step 1 of 4: 2-isopropylmalate synthase (EC 2.3.3.13). Genes: leuA (DN820_08800, A0A5R9QFK3)
  3-methyl-2-oxobutanoate + acetyl-CoA + H2O = (2S)-2-isopropylmalate + CoA + H(+) [RHEA:21524]
Step 2 of 4: 3-isopropylmalate dehydratase (EC 4.2.1.33). Genes: leuC (DN820_09510, A0A5R9QF50), leuD (DN820_02865, A0A5R9QIX5), leuC (DN820_02870, A0A5R9QJ14)
  (2R,3S)-3-isopropylmalate = (2S)-2-isopropylmalate [RHEA:32287]
Step 3 of 4: 3-isopropylmalate dehydrogenase (EC 1.1.1.85). Genes: leuB (DN820_02860, A0A5R9R5C8)
  (2R,3S)-3-isopropylmalate + NAD(+) = 4-methyl-2-oxopentanoate + CO2 + NADH [RHEA:32271]
Step 4 of 4: branched-chain-amino-acid transaminase (EC 2.6.1.42). Genes: ilvE (DN820_05520, A0A5R9QHG9)
  L-leucine + 2-oxoglutarate = 4-methyl-2-oxopentanoate + L-glutamate [RHEA:18321]
  L-valine + 2-oxoglutarate = 3-methyl-2-oxobutanoate + L-glutamate [RHEA:24813]
  L-isoleucine + 2-oxoglutarate = (S)-3-methyl-2-oxopentanoate + L-glutamate [RHEA:24801]
